Glycolysis/gluconeogenesis in Salinibacterium amurskyense DSM 16400
Subsystem of AGORA2 Salinibacterium amurskyense DSM 16400, a genome-scale metabolic model of Salinibacterium amurskyense DSM 16400, version 2.01. It holds 25 reactions and 34 genes.

- Ethanol + Nicotinamide adenine dinucleotide <=> Acetaldehyde + proton + Nicotinamide adenine dinucleotide - reduced in the cytosol. alcohol dehydrogenase (ethanol) (EC 1.1.1.1, 1.1.1.71), encoded by CLV85_RS09765 or CLV85_RS00985.
- Acetaldehyde + Water + Nicotinamide adenine dinucleotide => Acetate + 2 proton + Nicotinamide adenine dinucleotide - reduced in the cytosol. Aldehyde Dehydrogenase (Acetaldehyde, NAD) (EC 1.2.1.3, 1.2.1.5), encoded by CLV85_RS12790 or CLV85_RS01560 or CLV85_RS12795 or CLV85_RS07035 or CLV85_RS11475.
- Acetate + ATP + Coenzyme A => Acetyl-CoA + AMP + Diphosphate in the cytosol. Acetyl Coenzyme A Synthetase (EC 6.2.1.1), encoded by CLV85_RS10180 or CLV85_RS04710.
- S-Acetyldihydrolipoamide + Coenzyme A <=> Acetyl-CoA + dihydrolipoamide in the cytosol. pyruvate dehydrogenase (dihydrolipoamide) reversible (EC 2.3.1.12), encoded by (CLV85_RS02355 or CLV85_RS01335) or (CLV85_RS04290 or CLV85_RS08770).
- dihydrolipoamide + Nicotinamide adenine dinucleotide => proton + lipoamide + Nicotinamide adenine dinucleotide - reduced in the cytosol. pyruvate dehydrogenase (dihydrolipoamide dehydrogenase) (EC 1.8.1.4), encoded by CLV85_RS07245 or CLV85_RS10495.
- proton + lipoamide + Pyruvate => S-Acetyldihydrolipoamide + Carbon dioxide in the cytosol. pyruvate dehydrogenase (lipoamide) (EC 1.2.4.1), no gene assigned.
- D-Glycerate 2-phosphate <=> Water + Phosphoenolpyruvate in the cytosol. Enolase (EC 4.2.1.11), encoded by CLV85_RS11020.
- ADP + proton + Phosphoenolpyruvate => ATP + Pyruvate in the cytosol. Pyruvate Kinase (EC 2.7.1.40), encoded by CLV85_RS07725.
- L-lactate + Nicotinamide adenine dinucleotide <=> proton + Nicotinamide adenine dinucleotide - reduced + Pyruvate in the cytosol. L-Lactate Dehydrogenase (EC 1.1.1.27), encoded by CLV85_RS11555 or CLV85_RS00395.
- ATP + D-Fructose 1-phosphate => ADP + D-Fructose 1,6-bisphosphate + proton in the cytosol. fructose-1-phosphate kinase (EC 2.7.1.56), encoded by (CLV85_RS10830 or CLV85_RS00575) and unknown gene.
- D-Fructose 1,6-bisphosphate <=> Dihydroxyacetone phosphate + Glyceraldehyde 3-phosphate in the cytosol. Fructose-Bisphosphate Aldolase (EC 4.1.2.13), encoded by CLV85_RS11205.
- Dihydroxyacetone phosphate <=> Glyceraldehyde 3-phosphate in the cytosol. Triose-Phosphate Isomerase (EC 5.3.1.1), encoded by CLV85_RS07820 or CLV85_RS02385 or CLV85_RS08890.
- Glyceraldehyde 3-phosphate + Nicotinamide adenine dinucleotide + hydrogenphosphate <=> 3-Phospho-D-glyceroyl phosphate + proton + Nicotinamide adenine dinucleotide - reduced in the cytosol. Glyceraldehyde-3-Phosphate Dehydrogenase (EC 1.2.1.12, 1.2.1.59), encoded by CLV85_RS07810.
- Glyceraldehyde 3-phosphate + Nicotinamide adenine dinucleotide phosphate + hydrogenphosphate <=> 3-Phospho-D-glyceroyl phosphate + proton + Nicotinamide adenine dinucleotide phosphate - reduced in the cytosol. D-Glyceraldehyde-3-phosphate:NADP+ oxidoreductase(phosphorylating) (EC 1.2.1.13, 1.2.1.59), encoded by CLV85_RS00050.
- 3-Phospho-D-glycerate + ATP <=> 3-Phospho-D-glyceroyl phosphate + ADP in the cytosol. Phosphoglycerate Kinase (EC 2.7.2.3), encoded by CLV85_RS07815.
- D-Fructose 1,6-bisphosphate + Water => D-Fructose 6-phosphate + hydrogenphosphate in the cytosol. Fructose-Bisphosphatase (EC 3.1.3.11), encoded by CLV85_RS11210.
- beta-D-glucose 6-phosphate <=> D-Fructose 6-phosphate in the cytosol. beta-D-Glucose 6-phosphate ketol-isomerase (EC 5.3.1.9), encoded by CLV85_RS07850.
- ATP + D-Fructose 6-phosphate => ADP + D-Fructose 1,6-bisphosphate + proton in the cytosol. Phosphofructokinase (EC 2.7.1.11), encoded by CLV85_RS00755.
- D-Glucose 6-phosphate <=> D-Fructose 6-phosphate in the cytosol. Glucose-6-Phosphate Isomerase (EC 5.3.1.9), encoded by CLV85_RS07850.
- GTP + Oxaloacetate => Carbon dioxide + GDP + Phosphoenolpyruvate in the cytosol. Phosphoenolpyruvate Carboxykinase (GTP) (EC 4.1.1.32), encoded by CLV85_RS12360.
- ATP + D-Tagatose 6-phosphate => ADP + proton + D-Tagatose 1,6-biphosphate in the cytosol. Phosphofructokinase (EC 2.7.1.11), encoded by (unknown gene and (CLV85_RS10830 or CLV85_RS00575)) or CLV85_RS00755.
- D-Glycerate 2-phosphate <=> 3-Phospho-D-glycerate in the cytosol. Phosphoglycerate Mutase (EC 5.4.2.1, 5.4.2.11, 5.4.2.12), encoded by CLV85_RS04220.
- D-Glucose 1-phosphate <=> D-Glucose 6-phosphate in the cytosol. Phosphoglucomutase (EC 5.4.2.2, 5.4.2.5, 5.4.2.8), encoded by CLV85_RS02200.
- D-Glucose 6-phosphate <=> beta-D-glucose 6-phosphate in the cytosol. alpha-D-Glucose 6-phosphate ketol-isomerase (EC 5.3.1.9), encoded by CLV85_RS07850.
- D-Glyceraldehyde + Water + Nicotinamide adenine dinucleotide <=> D-glycerate + 2 proton + Nicotinamide adenine dinucleotide - reduced in the cytosol. D-Glyceraldehyde:NAD+ Oxidoreductase Ec:1.2.1.3, encoded by CLV85_RS12790 or CLV85_RS01560 or CLV85_RS12795 or CLV85_RS07035 or CLV85_RS11475.